Organism: Natrialba asiatica DSM 12278. Proteins placed by automatic annotation (unreviewed entries).

Sub-pathway: carbamoyl phosphate from bicarbonate
Step 1 of 1: carbamoyl-phosphate synthase (glutamine-hydrolyzing) (EC 6.3.5.5). Genes: carA (C481_15675, M0AL75)
  hydrogencarbonate + L-glutamine + 2 ATP + H2O = carbamoyl phosphate + L-glutamate + 2 ADP + phosphate + 2 H(+) [RHEA:18633]
  L-glutamine + H2O = L-glutamate + NH4(+) [RHEA:15889]
Step 1 of 1: carbamoyl-phosphate synthase (glutamine-hydrolyzing) (EC 6.3.5.5); carbamoyl-phosphate synthase (ammonia) (EC 6.3.4.16). Genes: carB (C481_14873, M0AMI0)
  hydrogencarbonate + L-glutamine + 2 ATP + H2O = carbamoyl phosphate + L-glutamate + 2 ADP + phosphate + 2 H(+) [RHEA:18633]
  hydrogencarbonate + NH4(+) + 2 ATP = carbamoyl phosphate + 2 ADP + phosphate + 2 H(+) [RHEA:18029]

Sub-pathway: L-arginine from L-ornithine and carbamoyl phosphate
Step 2 of 3: argininosuccinate synthase (EC 6.3.4.5). Genes: argG (C481_19265, M0AJN8)
  L-citrulline + L-aspartate + ATP = 2-(N(omega)-L-arginino)succinate + AMP + diphosphate + H(+) [RHEA:10932]
Step 3 of 3: argininosuccinate lyase (EC 4.3.2.1). Genes: argH (C481_19270, M0AL61)
  2-(N(omega)-L-arginino)succinate = fumarate + L-arginine [RHEA:24020]

Not placed at a step:
Member: [amino group carrier protein]-gamma-(L-lysyl)-L-glutamate aminotransferase (EC 2.6.1.118); [amino-group carrier protein]-gamma-(L-ornithyl)-L-glutamate aminotransferase (EC 2.6.1.124). Genes: lysJ (C481_19295, M0AL66)
  [amino-group carrier protein]-C-terminal-gamma-(L-lysyl)-L-glutamate + 2-oxoglutarate = [amino-group carrier protein]-C-terminal-N-(1-carboxy-5-oxopentan-1-yl)-L-glutamine + L-glutamate [RHEA:41952]
  [amino-group carrier protein]-C-terminal-gamma-(L-ornithyl)-L-glutamate + 2-oxoglutarate = [amino-group carrier protein]-C-terminal-gamma-(L-glutamyl-5-semialdehyde)-L-glutamate + L-glutamate [RHEA:52672]
Member: [amino-group carrier protein]-L-glutamate 6-kinase (EC 2.7.2.19); [amino-group carrier protein]-L-2-aminoadipate 6-kinase (EC 2.7.2.17). Genes: lysZ (C481_19290, M0AJP2)
  [amino-group carrier protein]-C-terminal-gamma-(L-glutamyl)-L-glutamate + ATP = [amino-group carrier protein]-C-terminal-gamma-(5-phospho-L-glutamyl)-L-glutamate + ADP [RHEA:52632]
  [amino-group carrier protein]-C-terminal-N-(1,4-dicarboxybutan-1-yl)-L-glutamine + ATP = [amino-group carrier protein]-C-terminal-N-(1-carboxy-5-phosphooxy-5-oxopentan-1-yl)-L-glutamine + ADP [RHEA:41944]
Member: [amino-group carrier protein]-5-phospho-L-glutamate reductase (EC 1.2.1.106); [amino-group carrier protein]-6-phospho-L-2-aminoadipate reductase (EC 1.2.1.103). Genes: argC (C481_19285, M0AID5)
  [amino-group carrier protein]-C-terminal-gamma-(L-glutamyl-5-semialdehyde)-L-glutamate + phosphate + NADP(+) = [amino-group carrier protein]-C-terminal-gamma-(5-phospho-L-glutamyl)-L-glutamate + NADPH + H(+) [RHEA:52668]
  [amino-group carrier protein]-C-terminal-N-(1-carboxy-5-oxopentan-1-yl)-L-glutamine + phosphate + NADP(+) = [amino-group carrier protein]-C-terminal-N-(1-carboxy-5-phosphooxy-5-oxopentan-1-yl)-L-glutamine + NADPH + H(+) [RHEA:41948]
Member: [amino group carrier protein]-ornithine hydrolase (EC 3.5.1.132); [amino group carrier protein]-lysine hydrolase (EC 3.5.1.130). Genes: lysK (C481_19300, M0AHU2)
  [amino-group carrier protein]-C-terminal-gamma-(L-ornithyl)-L-glutamate + H2O = [amino-group carrier protein]-C-terminal-L-glutamate + L-ornithine [RHEA:52676]
  [amino-group carrier protein]-C-terminal-gamma-(L-lysyl)-L-glutamate + H2O = [amino-group carrier protein]-C-terminal-L-glutamate + L-lysine [RHEA:48684]

Pathway: L-arginine biosynthesis (amino-acid biosynthesis) in Natrialba asiatica DSM 12278.
